DTMP biosynthesis via salvage pathway in Roseateles puraquae

Class: Pyrimidine metabolism. Proteins placed by automatic annotation (unreviewed entries).

Sub-pathway: dTMP from thymine
Step 1 of 2: thymidine phosphorylase (EC 2.4.2.4); pyrimidine-nucleoside phosphorylase (EC 2.4.2.2). Genes: deoA (CDO81_02895, A0A254NK56)
  thymidine + phosphate = 2-deoxy-alpha-D-ribose 1-phosphate + thymine [RHEA:16037]
